# Butanoate metabolism - Neisseria flavescens
KEGG pathway nfv00650
Organism: Neisseria flavescens (Prokaryotes > Bacteria > Betaproteobacteria > Neisseria)
The steps and any description are KEGG's general ones. This genome's genes are matched to them by orthology.
Class: Metabolism > Carbohydrate metabolism

Reactions
* Succinate semialdehyde => Succinate. Succinate semialdehyde + NAD+ + H2O <=> Succinate + NADH + H+ (R00713, EC 1.2.1.16, 1.2.1.24). Catalysed by succinate-semialdehyde dehydrogenase / glutarate-semialdehyde dehydrogenase: FAH67_03620; succinate-semialdehyde dehydrogenase: FAH67_05525.
* Succinate semialdehyde => Succinate. Succinate semialdehyde + NADP+ + H2O <=> Succinate + NADPH + H+ (R00714, EC 1.2.1.16, 1.2.1.79). Catalysed by succinate-semialdehyde dehydrogenase / glutarate-semialdehyde dehydrogenase: FAH67_03620; succinate-semialdehyde dehydrogenase: FAH67_05525.
* Propan-2-ol <=> Acetone. Propan-2-ol + NAD+ <=> Acetone + NADH + H+ (R10703, EC 1.1.1.-). Catalysed by alcohol dehydrogenase: FAH67_01515.
* Succinate <=> Fumarate. Quinone + Succinate <=> Hydroquinone + Fumarate (R02164, EC 1.3.5.1). Catalysed by succinate dehydrogenase flavoprotein subunit: sdhA (FAH67_00960); succinate dehydrogenase iron-sulfur subunit: FAH67_00965; succinate dehydrogenase cytochrome b subunit: sdhC (FAH67_00950); succinate dehydrogenase membrane anchor subunit: sdhD (FAH67_00955).
* Pyruvate => Acetyl-CoA. Acetyl-CoA + Formate <=> CoA + Pyruvate (R00212, EC 2.3.1.54). Catalysed by formate C-acetyltransferase: pflB (FAH67_03320).
* Pyruvate => (S)-2-Acetolactate. (S)-2-Acetolactate + CO2 <=> 2 Pyruvate (R00226, EC 2.2.1.6). Catalysed by acetolactate synthase I/III small subunit: ilvN (FAH67_00530).
* (R)-Acetoin <=> (R,R)-Butane-2,3-diol. (R,R)-Butane-2,3-diol + NAD+ <=> (R)-Acetoin + NADH + H+ (R02946, EC 1.1.1.4). Catalysed by (R,R)-butanediol dehydrogenase / meso-butanediol dehydrogenase / diacetyl reductase: FAH67_01160.
* Diacetyl => (R)-Acetoin. (R)-Acetoin + NAD+ <=> Diacetyl + NADH + H+ (R02855, EC 1.1.1.303). Catalysed by (R,R)-butanediol dehydrogenase / meso-butanediol dehydrogenase / diacetyl reductase: FAH67_01160.
* Butanal => Butanoyl-CoA. Butanal + CoA + NAD+ <=> Butanoyl-CoA + NADH + H+ (R01172, EC 1.2.1.10). Catalysed by acetaldehyde dehydrogenase / alcohol dehydrogenase: adhE (FAH67_08100).
* meso-2,3-Butanediol <=> (S)-Acetoin. meso-2,3-Butanediol + NAD+ <=> (S)-Acetoin + NADH + H+ (R10504, EC 1.1.1.-). Catalysed by (R,R)-butanediol dehydrogenase / meso-butanediol dehydrogenase / diacetyl reductase: FAH67_01160.
